A KEGG organism pathway
Organism: Granulosicoccus antarcticus (Prokaryotes > Bacteria > other Gammaproteobacteria > Granulosicoccus)
The steps and any description are KEGG's general ones. This genome's genes are matched to them by orthology.

[Genes]
* mngB (IMCC3135_03140): alpha-mannosidase [K01191; EC 3.2.1.24]
* csxA (IMCC3135_25195): beta-mannosidase [K01192; EC 3.2.1.25]
* chb (IMCC3135_25455): hexosaminidase [K12373; EC 3.2.1.52]

Name of this pathway: Other glycan degradation - Granulosicoccus antarcticus
KEGG pathway gai00511
Class: Metabolism > Glycan biosynthesis and metabolism
